EMBL GEMs Halanaerobium congolense WG6: Amino Acid Metabolism
Organism: Halanaerobium congolense WG6
3 reactions and 4 genes.
The model file names no subsystems; reactions are grouped by the subsystem or pathway that their identifiers have in BiGG, VMH, KEGG or MetaCyc, so a group may be only a fragment of its pathway.

- L-Alanine + H2O + NAD+ -> H+ + NADH + Ammonium + Pyruvate in the cytosol. L-alanine dehydrogenase (EC 1.4.1.1), encoded by WP_073159330.1.
- Glyceraldehyde 3-phosphate + L-Glutamine + Alpha-D-Ribose 5-phosphate -> L-Glutamate + H+ + 3 H2O + Phosphate + Pyridoxal 5'-phosphate in the cytosol. Pyridoxal-5-phosphate synthase, encoded by WP_073157225.1 and pdxS [WP_073157227_1].
- N2-Acetyl-L-ornithine + L-Glutamate <-> N-Acetyl-L-glutamate + Ornithine in the cytosol. Ornithine transacetylase (EC 2.3.1.35), encoded by WP_089716261.1.

Genes: WP_073159330.1, WP_089716261.1, WP_073157225.1, pdxS